Organism: Candidatus Pantoea floridensis. Proteins placed by automatic annotation (unreviewed entries).

Member: pyrroloquinoline-quinone synthase (EC 1.3.3.11). Genes: pqqC (SAMN06273570_4106, A0A286BZS4)
  6-(2-amino-2-carboxyethyl)-7,8-dioxo-1,2,3,4,7,8-hexahydroquinoline-2,4-dicarboxylate + 3 O2 = pyrroloquinoline quinone + 2 H2O2 + 2 H2O + H(+) [RHEA:10692]
Member: PqqA peptide cyclase (EC 1.21.98.4). Genes: pqqE (SAMN06273570_4104, A0A286BZS9)
  [PQQ precursor protein] + S-adenosyl-L-methionine = E-Y cross-linked-[PQQ precursor protein] + 5'-deoxyadenosine + L-methionine + H(+) [RHEA:56836]
Other members. Genes: SAMN06273570_4103 (A0A286BZS6), pqqD (SAMN06273570_4105, A0A286BZS7), pqqB (SAMN06273570_4107, A0A286BZT0)

Pathway: pyrroloquinoline quinone biosynthesis (cofactor biosynthesis) in Candidatus Pantoea floridensis.
